L-proline degradation into L-glutamate in Halomonas chromatireducens

Class: Amino-acid degradation. Proteins placed by automatic annotation (unreviewed entries).

Sub-pathway: L-glutamate from L-proline
Step 2 of 2: L-glutamate gamma-semialdehyde dehydrogenase (EC 1.2.1.88); proline dehydrogenase (EC 1.5.5.2). Genes: putA (LOKO_03129, A0A0X8HGF9)
  L-glutamate 5-semialdehyde + NAD(+) + H2O = L-glutamate + NADH + 2 H(+) [RHEA:30235]
  L-proline + a quinone = (S)-1-pyrroline-5-carboxylate + a quinol + H(+) [RHEA:23784]
